Malonyl-CoA biosynthesis in Planktothrix serta PCC 8927

Class: Lipid metabolism. Proteins placed by automatic annotation (unreviewed entries).

Sub-pathway: malonyl-CoA from acetyl-CoA
Step 1 of 1: biotin carboxylase (EC 6.3.4.14). Genes: accC (PL8927_590046, A0A7Z9BQ93)
  N(6)-biotinyl-L-lysyl-[protein] + hydrogencarbonate + ATP = N(6)-carboxybiotinyl-L-lysyl-[protein] + ADP + phosphate + H(+) [RHEA:13501]
Step 1 of 1: acetyl-CoA carboxytransferase (EC 2.1.3.15). Genes: accA (PL8927_50145, A0A7Z9BK47), accD (PL8927_900126, A0A7Z9E5L3)
  N(6)-carboxybiotinyl-L-lysyl-[protein] + acetyl-CoA = N(6)-biotinyl-L-lysyl-[protein] + malonyl-CoA [RHEA:54728]
